MapMan bin: Cellular respiration > oxidative phosphorylation > alternative NAD(P)H dehydrogenase activities
Species: Micromonas commoda
Database: MapMan bin assignment (PLAZA 5.0)
Identifier: 2.4.2
Parent bin: Cellular respiration > oxidative phosphorylation
Child terms with annotated genes: Cellular respiration > oxidative phosphorylation > alternative NAD(P)H dehydrogenase activities > type-II NAD(P)H dehydrogenase activities (3); Cellular respiration > oxidative phosphorylation > alternative NAD(P)H dehydrogenase activities > mitochondrial uncoupling protein (PUMP) (1)

Cellular respiration > oxidative phosphorylation > alternative NAD(P)H dehydrogenase activities > type-II NAD(P)H dehydrogenase activities (3):
MCO15G677, MCO05G267, MCO16G385

Cellular respiration > oxidative phosphorylation > alternative NAD(P)H dehydrogenase activities > mitochondrial uncoupling protein (PUMP) (1):
MCO11G815
